Pathway: Nitrogen metabolism - Marinobacter salarius
KEGG pathway msr00910
Organism: Marinobacter salarius (Prokaryotes > Bacteria > other Gammaproteobacteria > Marinobacter)
Derived from the reference map by orthology, which does not show that the pathway is active here.
Class: Metabolism > Energy metabolism

The biological process of the nitrogen cycle is a complex interplay among different microorganisms catalyzing different reactions, where nitrogen is found in various oxidation states ranging from +5 in nitrate to -3 in ammonia. The core nitrogen cycle involves four reduction pathways and two oxidation pathways. Nitrogen fixation is the process of reducing atmospheric molecular nitrogen to ammonia, a biologically useful reduced form incorporated into amino acids and other vital compounds. The ability of fixing atmospheric nitrogen by the nitrogenase enzyme complex is present in restricted prokaryotes (diazotrophs). The other reduction pathways are assimilatory nitrate reduction and dissimilatory nitrate reduction both for conversion to ammonia, and denitrification. Denitrification is a respiration in which nitrate or nitrite is reduced as a terminal electron acceptor under low oxygen or anoxic conditions, producing gaseous nitrogen compounds (N2, NO and N2O) to the atmosphere. The two oxidation pathways are nitrification and anaerobic ammonium oxidation (anammox). Nitrification is the oxidation of ammonia (NH3) with oxygen into nitrite followed by the oxidation of nitrite into nitrate. The first step is performed by ammonia-oxidizing microorganisms (e.g., Nitrosomonas and Nitrosococcus) and the second step by nitrite-oxidizing microorganisms (e.g., Nitrobacter). Anammox is a biochemical process of oxidizing ammonium (NH4+) into dinitrogen gas (N2) using nitrite as an electron acceptor. It occurs in the anammoxosome, a membrane bound compartment inside the cytoplasm, of anammox bacteria (e.g., Planctomycetes).

Reactions
Nitrite => Ammonia. Ammonia + 3 NAD+ + 2 H2O <=> Nitrite + 3 NADH + 3 H+ (R00787, EC 1.7.1.15, 1.7.1.4). Catalysed by nitrite reductase (NADH) small subunit: AU15_04980; nitrite reductase [NAD(P)H] large subunit: AU15_04990.
Nitrite => Ammonia. Ammonia + 3 NADP+ + 2 H2O <=> Nitrite + 3 NADPH + 3 H+ (R00789, EC 1.7.1.4). Catalysed by nitrite reductase [NAD(P)H] large subunit: AU15_04990.
Ammonia => L-Glutamine. ATP + L-Glutamate + Ammonia <=> ADP + Orthophosphate + L-Glutamine (R00253, EC 6.3.1.2). Catalysed by glutamine synthetase: AU15_09745.
L-Glutamate <=> Ammonia. L-Glutamate + NAD+ + H2O <=> 2-Oxoglutarate + Ammonia + NADH + H+ (R00243, EC 1.4.1.2). Catalysed by glutamate dehydrogenase: AU15_10130.
L-Glutamate <=> Ammonia. L-Glutamate + NADP+ + H2O <=> 2-Oxoglutarate + Ammonia + NADPH + H+ (R00248, EC 1.4.1.13). Catalysed by glutamate synthase (NADPH) small chain: AU15_17895.
L-Glutamine => L-Glutamate. 2 L-Glutamate + NADP+ <=> L-Glutamine + 2-Oxoglutarate + NADPH + H+ (R00114, EC 1.4.1.13). Catalysed by glutamate synthase (NADPH) small chain: AU15_17895.
CO2 => HCO3-. HCO3- + H+ <=> CO2 + H2O (R10092, EC 4.2.1.1). Catalysed by carbonic anhydrase: AU15_10145.
2-Nitropropane => Nitrite. Ethylnitronate + Oxygen + Reduced FMN <=> Acetaldehyde + Nitrite + FMN + H2O (R00025, EC 1.13.12.16). Catalysed by nitronate monooxygenase: AU15_17625.

Other genes on the map
AU15_20335: MFS transporter [K02575]
AU15_04995: nitrate ABC transporter ATP-binding protein [K15578; EC 7.3.2.4]
